Lipid metabolism > phytosterol biosynthesis > phytosterol C4-demethylation complex > scaffold protein component ERG28
Selaginella moellendorffii, MapMan bin assignment (PLAZA 5.0)

Identifier: 5.5.2.5
Parent bin: Lipid metabolism > phytosterol biosynthesis > phytosterol C4-demethylation complex

Genes assigned to this bin (1):
- SMO112G0018
